DNA replication in Gordonia lacunae

Class: Genetic information processing. Proteins placed by automatic annotation (unreviewed entries).

Member: ribonucleoside-diphosphate reductase (EC 1.17.4.1). Genes: CA982_06665 (A0A243QD92), CA982_06660 (A0A243QDB2)
  a 2'-deoxyribonucleoside 5'-diphosphate + [thioredoxin]-disulfide + H2O = a ribonucleoside 5'-diphosphate + [thioredoxin]-dithiol [RHEA:23252]
